phaeogem Fistulifera solaris: L-tyrosine biosynthesis III
Organism: Fistulifera solaris
3 reactions and 4 genes.

1. chorismate mutase
   chorismate ⇌ prephenate  (cytosol)
   Genes: FisN_30Hh053 and FisN_30Lh053

2. bifunctional aspartate aminotransferase and glutamate/aspartate-prephenate aminotransferase
   L-arogenate + oxaloacetate ⇌ prephenate + L-aspartate  (cytosol)
   Genes: FisN_22Hh121 and FisN_22Lh121

3. bifunctional aspartate aminotransferase and glutamate/aspartate-prephenate aminotransferase
   L-arogenate + 2-oxoglutarate ⇌ prephenate + L-glutamate  (cytosol)
   Genes: FisN_22Hh121 and FisN_22Lh121

Genes: FisN_30Hh053, FisN_30Lh053, FisN_22Hh121, FisN_22Lh121